Pathway: Carbon fixation in photosynthetic organisms - Fragilariopsis cylindrus
KEGG pathway fcy00710
Organism: Fragilariopsis cylindrus (Eukaryotes > Protists > Stramenopiles > Diatoms)
The steps and any description are KEGG's general ones. This genome's genes are matched to them by orthology.
Only part of this genome's gene assignments is listed here.
Class: Metabolism > Energy metabolism

[CAM (Crassulacean acid metabolism), dark (module M00168, complete in this genome)]
Step 1: Phosphoenolpyruvate + CO2 => Oxaloacetate. Orthophosphate + Oxaloacetate <=> H2O + Phosphoenolpyruvate + CO2 (R00345, EC 4.1.1.31). Catalysed by phosphoenolpyruvate carboxylase: PEPC1 (FRACYDRAFT_259279).
Step 2: Oxaloacetate => (S)-Malate. (S)-Malate + NAD+ <=> Oxaloacetate + NADH + H+ (R00342, EC 1.1.1.37). Catalysed by malate dehydrogenase: MDH2 (FRACYDRAFT_275301), MDH1 (FRACYDRAFT_287426).

[Reductive pentose phosphate cycle (Calvin cycle) (module M00165, partly present)]
Step 1: CO2 + D-Ribulose 1,5-bisphosphate => 3-Phospho-D-glycerate. Reaction R00024.
Step 2: 3-Phospho-D-glycerate => 3-Phospho-D-glyceroyl phosphate. ATP + 3-Phospho-D-glycerate <=> ADP + 3-Phospho-D-glyceroyl phosphate (R01512, EC 2.7.2.3). Catalysed by phosphoglycerate kinase: PGK2B (FRACYDRAFT_208673), PKG3 (FRACYDRAFT_209502), PGK2A (FRACYDRAFT_209933), PGK1 (FRACYDRAFT_210020).
Step 3: 3-Phospho-D-glyceroyl phosphate => D-Glyceraldehyde 3-phosphate. D-Glyceraldehyde 3-phosphate + Orthophosphate + NAD+ <=> 3-Phospho-D-glyceroyl phosphate + NADH + H+ (R01061, EC 1.2.1.12). Catalysed by glyceraldehyde 3-phosphate dehydrogenase (phosphorylating): GAPDH2A (FRACYDRAFT_173478), GAPC1 (FRACYDRAFT_222778), GAPDH4 (FRACYDRAFT_269867), GAPDH2B (FRACYDRAFT_270428), TIM_GAPDH1 (FRACYDRAFT_275634), GAPDH1 (FRACYDRAFT_275635).
Step 4: D-Glyceraldehyde 3-phosphate <=> Glycerone phosphate (R01015, EC 5.3.1.1). Catalysed by triosephosphate isomerase (TIM): FRACYDRAFT_240596, FRACYDRAFT_274452.
Step 5: D-Glyceraldehyde 3-phosphate + Glycerone phosphate => D-Fructose 1,6-bisphosphate. D-Fructose 1,6-bisphosphate <=> Glycerone phosphate + D-Glyceraldehyde 3-phosphate (R01068, EC 4.1.2.13). Catalysed by fructose-bisphosphate aldolase, class I: FRACYDRAFT_179823, FRACYDRAFT_182808, FRACYDRAFT_191311; fructose-bisphosphate aldolase, class II: FRACYDRAFT_206976, FRACYDRAFT_258994, FRACYDRAFT_269285.
Step 6: D-Fructose 1,6-bisphosphate => D-Fructose 6-phosphate. D-Fructose 1,6-bisphosphate + H2O <=> D-Fructose 6-phosphate + Orthophosphate (R00762, EC 3.1.3.11). Catalysed by fructose-1,6-bisphosphatase I: FBP3 (FRACYDRAFT_170890), FBP5 (FRACYDRAFT_236085), FBP1 (FRACYDRAFT_241883), FBP2 (FRACYDRAFT_261561), FBP4 (FRACYDRAFT_264445), FBP7_1 (FRACYDRAFT_275433), FBP6 (FRACYDRAFT_291638).
Step 7: D-Fructose 6-phosphate + D-Glyceraldehyde 3-phosphate <=> D-Erythrose 4-phosphate + D-Xylulose 5-phosphate (R01067, EC 2.2.1.1). Catalysed by transketolase: FRACYDRAFT_206407, FRACYDRAFT_259678.
Step 8: D-Erythrose 4-phosphate + Glycerone phosphate => Sedoheptulose 1,7-bisphosphate. Sedoheptulose 1,7-bisphosphate <=> Glycerone phosphate + D-Erythrose 4-phosphate (R01829, EC 4.1.2.13). Catalysed by fructose-bisphosphate aldolase, class I: FRACYDRAFT_179823, FRACYDRAFT_182808, FRACYDRAFT_191311; fructose-bisphosphate aldolase, class II: FRACYDRAFT_206976, FRACYDRAFT_258994, FRACYDRAFT_269285.
Step 9: From the product of step 7: D-Erythrose 4-phosphate + D-Fructose 6-phosphate => Sedoheptulose 7-phosphate + D-Glyceraldehyde 3-phosphate. Sedoheptulose 7-phosphate + D-Glyceraldehyde 3-phosphate <=> D-Erythrose 4-phosphate + D-Fructose 6-phosphate (R08575, EC 2.2.1.2). Catalysed by transaldolase: FRACYDRAFT_207931.
Step 10: From the product of step 8: Sedoheptulose 1,7-bisphosphate => Sedoheptulose 7-phosphate. Sedoheptulose 1,7-bisphosphate + H2O <=> Sedoheptulose 7-phosphate + Orthophosphate (R01845, EC 3.1.3.37). Catalysed by sedoheptulose-bisphosphatase: FRACYDRAFT_195411, FRACYDRAFT_277414.
Step 11: Sedoheptulose 7-phosphate + D-Glyceraldehyde 3-phosphate <=> D-Ribose 5-phosphate + D-Xylulose 5-phosphate (R01641, EC 2.2.1.1). Catalysed by transketolase: FRACYDRAFT_206407, FRACYDRAFT_259678.
Step 12: D-Ribose 5-phosphate <=> D-Ribulose 5-phosphate (R01056, EC 5.3.1.6). Catalysed by ribose 5-phosphate isomerase A: FRACYDRAFT_207790.
Step 13: From the product of step 11: D-Xylulose 5-phosphate => D-Ribulose 5-phosphate. D-Ribulose 5-phosphate <=> D-Xylulose 5-phosphate (R01529, EC 5.1.3.1). Catalysed by ribulose-phosphate 3-epimerase: FRACYDRAFT_224823.
Step 14: D-Ribulose 5-phosphate => D-Ribulose 1,5-bisphosphate. Reaction R01523.

[C4-dicarboxylic acid cycle, NAD - malic enzyme type (module M00171, partly present)]
Step 1: Phosphoenolpyruvate => Oxaloacetate. Reaction R00345 (PEPC1), as in step 1 of module M00168.
Step 2: Oxaloacetate <=> L-Aspartate. L-Aspartate + 2-Oxoglutarate <=> Oxaloacetate + L-Glutamate (R00355, EC 2.6.1.1). Catalysed by aspartate aminotransferase, mitochondrial: FRACYDRAFT_170472, FRACYDRAFT_209612.
Step 3: L-Aspartate <=> Oxaloacetate. Reaction R00355 (FRACYDRAFT_170472, FRACYDRAFT_209612), as in step 2 of module M00171.
Step 4: Oxaloacetate => (S)-Malate. Reaction R00342 (MDH2, MDH1), as in step 2 of module M00168.
Step 5: (S)-Malate => Pyruvate. Reaction R00214.
Step 6: Pyruvate <=> L-Alanine. L-Alanine + 2-Oxoglutarate <=> Pyruvate + L-Glutamate (R00258, EC 2.6.1.2). Catalysed by alanine transaminase: FRACYDRAFT_179924, FRACYDRAFT_223701, FRACYDRAFT_226038.
Step 7: L-Alanine <=> Pyruvate. Reaction R00258 (FRACYDRAFT_179924, FRACYDRAFT_223701, FRACYDRAFT_226038), as in step 6 of module M00171.
Step 8: Pyruvate => Phosphoenolpyruvate. ATP + Pyruvate + Orthophosphate <=> AMP + Phosphoenolpyruvate + Diphosphate (R00206, EC 2.7.9.1). Catalysed by pyruvate, orthophosphate dikinase: PPDK1 (FRACYDRAFT_225939).

[Modules complete in this genome]
  CAM (Crassulacean acid metabolism), dark (M00168)
